One subsystem of EMBL GEMs Andreesenia angusta DSM 1989, a genome-scale metabolic model of Andreesenia angusta DSM 1989: 9 reactions and 7 genes.
The model file names no subsystems; reactions are grouped by the subsystem or pathway that their identifiers have in BiGG, VMH, KEGG or MetaCyc, so a group may be only a fragment of its pathway.

1. Imidazoleglycerol phosphate dehydratase, EC 4.2.1.19
   D-erythro-1-(Imidazol-4-yl)glycerol 3-phosphate + H+ => H2O + 3-(Imidazol-4-yl)-2-oxopropyl phosphate  (cytosol)
   Genes: WP_071062903.1

2. Histidinol phosphate transaminase, EC 2.6.1.9
   L-Glutamate + 3-(Imidazol-4-yl)-2-oxopropyl phosphate => 2-Oxoglutarate + H+ + L-Histidinol phosphate  (cytosol)
   Genes: WP_071062203.1 or WP_071062901.1

3. Ornithine transacetylase, EC 2.3.1.35
   N2-Acetyl-L-ornithine + L-Glutamate <=> N-Acetyl-L-glutamate + L Ornithine  (cytosol)
   Genes: WP_071062483.1

4. Ornithine carbamoyltransferase, EC 2.1.3.3
   Carbamoyl phosphate + L Ornithine <=> L-Citrulline + H+ + Phosphate  (cytosol)

5. Phosphoribosyl AMP cyclohydrolase, EC 3.5.4.19
   H+ + H2O + 1-(5-Phosphoribosyl)-AMP => 1-(5-Phosphoribosyl)-5-[(5-phosphoribosylamino)methylideneamino]imidazole-4-carboxamide  (cytosol)
   Genes: WP_071062894.1

6. O succinylhomoserine lyase  methanethiol, EC 4.2.99.9
   O-Succinyl-L-homoserine + Methanethiol => H+ + L-Methionine + Succinate  (cytosol)

7. L methionine R oxide  H2O2
   Hydrogen peroxide + L-Methionine => H2O + L methionine R oxide  (cytosol)
   Genes: WP_071062927.1

8. L methionine R oxide reductase  trdrd
   Reduced thioredoxin + L methionine R oxide => H2O + L-Methionine + Oxidized thioredoxin  (cytosol)
   Genes: WP_071062927.1

9. Tryptophanase  L cysteine, EC 4.4.1.1, 4.4.1.28, 4.4.1.8
   L-Cysteine + H2O => H+ + Hydrogen sulfide + Ammonium + Pyruvate  (cytosol)
   Genes: WP_071060964.1

Genes: WP_071062203.1, WP_071062901.1, WP_071062903.1, WP_071062927.1, WP_071062483.1, WP_071062894.1, WP_071060964.1

Subsystem: Amino acids and related molecules